Lipoate biosynthesis in Rhodocytophaga rosea 172606-1

Genome GCF_010119975.1 (Bacteroidota); 2 of 3 orthologous groups present.

- LipA, Lipoate synthase (COG0320; EC 2.8.1.8): GXP67_RS18695 (WP_162444532.1, 292 aa)
- LipB, Lipoate-protein ligase B (COG0321; EC 2.3.1.181): GXP67_RS10965 (WP_162443175.1, 238 aa)
Not found in this genome: LplA (COG0095)
